Organism: Zoysia japonica ssp. nagirizaki
Source: MapMan bin assignment (PLAZA 5.0)

Genes assigned to this bin (2):
- Zjn_sc00109.1.g00050.1.am.mk
- Zjn_sc00207.1.g00150.1.am.mk

MapMan bin: Photosynthesis > photophosphorylation > chlororespiration > NADH dehydrogenase-like (NDH) complex > electron donor-binding subcomplex E > component NdhT
Identifier: 1.1.8.1.5.2
Parent bin: Photosynthesis > photophosphorylation > chlororespiration > NADH dehydrogenase-like (NDH) complex > electron donor-binding subcomplex E
